Pathway: O-Antigen nucleotide sugar biosynthesis - Neorickettsia helminthoeca
KEGG pathway nhm00541
Organism: Neorickettsia helminthoeca (Prokaryotes > Bacteria > Alphaproteobacteria > Neorickettsia)
Projected from a reference pathway through KEGG orthologs, so not all of it need apply to this organism.
Only part of this genome's gene assignments is listed here.
Class: Metabolism > Glycan biosynthesis and metabolism

Reactions:
- N-Acetyl-alpha-D-glucosamine 1-phosphate => UDP-N-acetyl-alpha-D-glucosamine. UTP + N-Acetyl-alpha-D-glucosamine 1-phosphate <=> Diphosphate + UDP-N-acetyl-alpha-D-glucosamine (R00416, EC 2.7.7.23). Catalysed by bifunctional UDP-N-acetylglucosamine pyrophosphorylase / glucosamine-1-phosphate N-acetyltransferase: glmU (NHE_0169).
